Carbohydrate-active enzymes of one genome, by CAZy family (locus or protein name [GenBank protein]).
Glycoside Hydrolases (GH) in 10 proteins; GlycosylTransferases (GT) in 30 proteins; Carbohydrate Esterases (CE) in 2 proteins; Carbohydrate-Binding Modules (CBM) in 7 proteins

GH13 (3): FMM_00230 [AYO48927.1]; FMM_00300 (TreY) [AYO48937.1]; FMM_10645 [AYO50781.1]
GH65 (1): FMM_09230 [AYO50532.1]
GH77+GT4 (1): FMM_04390 (MalQ) [AYO49661.1]
GHnc+CBM50 (1): FMM_05770 [AYO49898.1]
GT2 (7): FMM_01125 [AYO49084.1]; FMM_04510 [AYO49684.1]; FMM_08225 [AYO50351.1]; FMM_01165 [AYO49092.1]; FMM_01035 [AYO49069.1]; FMM_01200 [AYO49099.1]; FMM_08930 [AYO50478.1]
GT2+GT2 (1): FMM_01190 [AYO49097.1]
GT4 (12): FMM_01160 [AYO49091.1]; FMM_08245 [AYO50355.1]; FMM_01915 [AYO49217.1]; FMM_04360 (GlgA) [AYO49655.1]; FMM_03000 [AYO49412.1]; FMM_03045 [AYO49421.1]; FMM_03020 [AYO49416.1]; FMM_01930 [AYO50948.1]; FMM_03055 [AYO49423.1]; FMM_00605 [AYO48992.1]; FMM_01170 [AYO49093.1]; FMM_01150 [AYO49089.1]
GT4+GT4 (1): FMM_03010 [AYO49414.1]
GT28 (1): FMM_05355 (MurG) [AYO49837.1]
GT39 (1): FMM_01030 [AYO50934.1]
GT51 (1): FMM_07615 [AYO50242.1]
GT119 (2): FMM_05360 (FtsW) [AYO49838.1]; FMM_10100 [AYO50680.1]
GTnc (3): FMM_03060 [AYO49424.1]; FMM_01210 (fragment) [AYO49101.1]; FMM_01215 (fragment) [AYO49102.1]
CE9 (1): FMM_02795 [AYO50957.1]
CE14 (1): FMM_00910 (McA) [AYO49047.1]
CBM48+GH13 (3): FMM_00305 (TreZ) [AYO48938.1]; FMM_06850 (GlgX) [AYO50100.1]; FMM_00235 (GlgB) [AYO48928.1]
CBM50+CBM50 (1): FMM_01925 [AYO49218.1]
CBM50+CBM50+CBM50+CBM50 (1): FMM_08385 [AYO50382.1]
CBM50+CBM50+CBM50+GH23 (1): FMM_05425 [AYO49850.1]

Together, these records describe Micrococcus luteus SA211.